NAD(+) biosynthesis in Legionella oakridgensis ATCC 33761 = DSM 21215

Class: Cofactor biosynthesis. Proteins placed by automatic annotation (unreviewed entries).

Sub-pathway: iminoaspartate from L-aspartate (oxidase route)
Step 1 of 1: L-aspartate oxidase (EC 1.4.3.16). Genes: Loa_01207 (W0BDM2)
  L-aspartate + O2 = iminosuccinate + H2O2 [RHEA:25876]

Sub-pathway: nicotinate D-ribonucleotide from nicotinate
Step 1 of 1: nicotinate phosphoribosyltransferase (EC 6.3.4.21). Genes: Loa_01470 (W0BEG2)
  5-phospho-alpha-D-ribose 1-diphosphate + nicotinate + ATP + H2O = nicotinate beta-D-ribonucleotide + ADP + phosphate + diphosphate [RHEA:36163]

Sub-pathway: deamido-NAD(+) from nicotinate D-ribonucleotide
Step 1 of 1: nicotinate-nucleotide adenylyltransferase (EC 2.7.7.18). Genes: nadD (Loa_01642, W0BFH1)
  nicotinate beta-D-ribonucleotide + ATP + H(+) = deamido-NAD(+) + diphosphate [RHEA:22860]

Sub-pathway: NAD(+) from deamido-NAD(+) (L-Gln route)
Step 1 of 1: NAD(+) synthase (glutamine-hydrolyzing) (EC 6.3.5.1). Genes: nadE (Loa_01935, W0BFL1)
  deamido-NAD(+) + L-glutamine + ATP + H2O = L-glutamate + AMP + diphosphate + NAD(+) + H(+) [RHEA:24384]

Not placed at a step:
Other members. Genes: Loa_01212 (W0BDM8), Loa_01205 (W0BEE4)
